Fructose and mannose metabolism - Pseudomonas entomophila
KEGG pathway pen00051
Organism: Pseudomonas entomophila (Prokaryotes > Bacteria > other Gammaproteobacteria > Pseudomonas)
Genes are placed on KEGG's reference pathway by orthology. The organism may not use every step.
Class: Metabolism > Carbohydrate metabolism

GDP-Man biosynthesis, Fru-6P => GDP-Man (module M01000, complete in this genome)
1) D-Fructose 6-phosphate <=> D-Mannose 6-phosphate. D-Mannose 6-phosphate <=> D-Fructose 6-phosphate (R00772, EC 5.3.1.8). Catalysed by mannose-1-phosphate guanylyltransferase / mannose-6-phosphate isomerase: PSEEN3742, algA (PSEEN4546).
2) D-Mannose 6-phosphate <=> D-Mannose 1-phosphate (R01818, EC 5.4.2.8). Catalysed by phosphomannomutase / phosphoglucomutase: algC (PSEEN5434).
3) D-Mannose 1-phosphate => GDP-mannose. GTP + D-Mannose 1-phosphate <=> Diphosphate + GDP-mannose (R00885, EC 2.7.7.13). Catalysed by mannose-1-phosphate guanylyltransferase / mannose-6-phosphate isomerase: PSEEN3742, algA.

Further reactions
* D-Fructose => D-Fructose 6-phosphate. ATP + D-Fructose <=> ADP + D-Fructose 6-phosphate (R00760, EC 2.7.1.4). Catalysed by fructokinase: mtlZ (PSEEN1987).
* D-Fructose 1,6-bisphosphate => D-Fructose 6-phosphate. D-Fructose 1,6-bisphosphate + H2O <=> D-Fructose 6-phosphate + Orthophosphate (R00762, EC 3.1.3.11). Catalysed by fructose-1,6-bisphosphatase I: fbp (PSEEN5106).
* D-Fructose 1,6-bisphosphate <=> D-Glyceraldehyde 3-phosphate. D-Fructose 1,6-bisphosphate <=> Glycerone phosphate + D-Glyceraldehyde 3-phosphate (R01068, EC 4.1.2.13). Catalysed by fructose-bisphosphate aldolase, class II: fda (PSEEN5019).
* D-Glyceraldehyde 3-phosphate <=> Glycerone phosphate (R01015, EC 5.3.1.1). Catalysed by triosephosphate isomerase (TIM): tpiA (PSEEN0790).
* D-Fructose 1-phosphate <=> Glycerone phosphate + D-Glyceraldehyde (R02568, EC 4.1.2.13). Catalysed by fructose-bisphosphate aldolase, class II: fda.
* D-Fructose 1-phosphate => D-Fructose 1,6-bisphosphate. ATP + D-Fructose 1-phosphate <=> ADP + D-Fructose 1,6-bisphosphate (R13203, EC 2.7.1.56). Catalysed by 1-phosphofructokinase: PSEEN0933.
* D-Fructose => D-Fructose 1-phosphate. Protein N(pi)-phospho-L-histidine + D-Fructose <=> Protein histidine + D-Fructose 1-phosphate (R03232, EC 2.7.1.202). Catalysed by fructose PTS system EIIBC or EIIC component: fruA (PSEEN0934).
* GDP-mannose => GDP-D-mannuronate. GDP-mannose + H2O + 2 NAD+ <=> GDP-D-mannuronate + 2 NADH + 2 H+ (R00880, EC 1.1.1.132). Catalysed by GDP-mannose 6-dehydrogenase: algD-2 (PSEEN3453), algD (PSEEN4535).
* GDP-D-mannuronate => (beta-D-Mannuronate)n. GDP-D-mannuronate + (beta-D-Mannuronate)n <=> (beta-D-Mannuronate)n + GDP (R08692, EC 2.4.1.33). Catalysed by mannuronan synthase: alg8-2 (PSEEN3454), alg8 (PSEEN4536); mannuronan synthase: PSEEN3455, alg44 (PSEEN4537).
* (beta-D-Mannuronate)n <=> (Alginate)n (R08693, EC 5.1.3.37). Catalysed by mannuronan 5-epimerase: hypothetical protein (PSEEN3463), algG (PSEEN4540).
* (Alginate)n <=> Oligouronide with 4-deoxy-alpha-L-erythro-hex-4-enopyranuronosyl group (R03706, EC 4.2.2.3). Catalysed by poly(beta-D-mannuronate) lyase: PSEEN3462, algL (PSEEN4542).
* L-Fuculose 1-phosphate => (S)-Lactaldehyde + Glycerone phosphate. L-Fuculose 1-phosphate <=> Glycerone phosphate + (S)-Lactaldehyde (R02262, EC 4.1.2.17). Catalysed by L-fuculose-phosphate aldolase: PSEEN2381.
* Mannitol <=> D-Fructose. Mannitol + NAD+ <=> D-Fructose + NADH + H+ (R00868, EC 1.1.1.67). Catalysed by mannitol 2-dehydrogenase: mltD (PSEEN1989).

Modules complete in this genome
* GDP-Man biosynthesis, Fru-6P => GDP-Man (M01000)
